Pathway: Glycerolipid metabolism - Nonomuraea fuscirosea
KEGG pathway nfs00561
Organism: Nonomuraea fuscirosea (Prokaryotes > Bacteria > Actinomycetota > Nonomuraea)
Projected from a reference pathway through KEGG orthologs, so not all of it need apply to this organism.
Class: Metabolism > Lipid metabolism

## Reactions
1-Acyl-sn-glycerol 3-phosphate => Phosphatidate. Phosphatidate + CoA <=> 1-Acyl-sn-glycerol 3-phosphate + Acyl-CoA (R02241, EC 2.3.1.51). Catalysed by 1-acyl-sn-glycerol-3-phosphate acyltransferase: OIE67_15185, OIE67_28805.
1,2-Diacyl-sn-glycerol => Triacylglycerol. Triacylglycerol + CoA <=> 1,2-Diacyl-sn-glycerol + Acyl-CoA (R02251, EC 2.3.1.20). Catalysed by wax synthase / diacylglycerol O-acyltransferase: OIE67_17065, OIE67_18380.
sn-Glycerol 3-phosphate => Glycerol. sn-Glycerol 3-phosphate + H2O <=> Glycerol + Orthophosphate (R00841, EC 3.1.3.21). Catalysed by glycerol-1-phosphatase: OIE67_12220.
Glycerol => sn-Glycerol 3-phosphate. ATP + Glycerol <=> ADP + sn-Glycerol 3-phosphate (R00847, EC 2.7.1.30). Catalysed by glycerol kinase: glpK (OIE67_07125), OIE67_32965, glpK (OIE67_37685).
Acyl phosphate + sn-Glycerol 3-phosphate => 1-Acyl-sn-glycerol 3-phosphate. Acyl phosphate + sn-Glycerol 3-phosphate <=> 1-Acyl-sn-glycerol 3-phosphate + Orthophosphate (R12241, EC 2.3.1.275). Catalysed by acyl phosphate:glycerol-3-phosphate acyltransferase: OIE67_39535.
1,2-Diacyl-sn-glycerol => Phosphatidate. ATP + 1,2-Diacyl-sn-glycerol <=> ADP + Phosphatidate (R02240, EC 2.7.1.107). Catalysed by diacylglycerol kinase (ATP): OIE67_13390.
Digalactosyl-diacylglycerol => 1,2-Diacyl-3-beta-D-galactosyl-sn-glycerol. Digalactosyl-diacylglycerol + H2O <=> 1,2-Diacyl-3-beta-D-galactosyl-sn-glycerol + D-Galactose (R04470, EC 3.2.1.22). Catalysed by alpha-galactosidase: OIE67_18265, OIE67_18275; alpha-galactosidase: OIE67_13435, OIE67_27165, OIE67_30640, OIE67_52065.
Glycerone => Glycerone phosphate. Phosphoenolpyruvate + Glycerone <=> Pyruvate + Glycerone phosphate (R01012, EC 2.7.1.121). Catalysed by phosphoenolpyruvate---glycerone phosphotransferase subunit DhaK: dhaK (OIE67_27360); phosphoenolpyruvate---glycerone phosphotransferase subunit DhaL: dhaL (OIE67_27365).
D-Glyceraldehyde <=> D-Glycerate. D-Glyceraldehyde + NAD+ + H2O <=> D-Glycerate + NADH + H+ (R01752, EC 1.2.1.3). Catalysed by aldehyde dehydrogenase (NAD+): OIE67_01535, OIE67_04545, OIE67_05400, OIE67_17745, OIE67_20795, OIE67_43795, OIE67_51195.
D-Glycerate => 2-Phospho-D-glycerate. D-Glycerate + ATP <=> 2-Phospho-D-glycerate + ADP (R08572, EC 2.7.1.165). Catalysed by glycerate 2-kinase: OIE67_28630.
Glycerol <=> D-Glyceraldehyde. Glycerol + NADP+ <=> D-Glyceraldehyde + NADPH + H+ (R01041, EC 1.1.1.2). Catalysed by alcohol dehydrogenase (NADP+): OIE67_46795.
Acyl-[acyl-carrier protein] => Acyl phosphate. Acyl-[acyl-carrier protein] + Orthophosphate <=> Acyl phosphate + Acyl-carrier protein (R12240, EC 2.3.1.274). Catalysed by phosphate acyltransferase: OIE67_39525, plsX (OIE67_51610).

## Compounds on the reference map, across all species
UDP-glucose; Acyl-CoA; sn-Glycerol 3-phosphate; D-Glucose 1-phosphate; Glycerone phosphate; Glycerol; Fatty acid; Acyl-[acyl-carrier protein]; Glycerone; 3-Phospho-D-glycerate; D-Glycerate; Phosphatidate; Triacylglycerol; D-Glyceraldehyde; 2-Phospho-D-glycerate; 1,2-Diacyl-sn-glycerol; 1-Acyl-sn-glycerol 3-phosphate; 3-Hydroxypropanal; 1-Acylglycerol; Acyl phosphate; Propane-1,3-diol; 1,2-Diacyl-3-beta-D-galactosyl-sn-glycerol; 3-D-Glucosyl-1,2-diacylglycerol; 2-Acyl-3-O-(beta-D-galactosyl)-sn-glycerol; 1,2-Diacyl-3-[3-(alpha-D-N-acetylneuraminyl)-beta-D-galactosyl]-sn-glycerol; 3-beta-D-Galactosyl-sn-glycerol; Digalactosyl-diacylglycerol; Acyl1-monogalactosyl-diacylglycerol; Diglucosyldiacylglycerol; Glycerophosphoglycoglycerolipid; Lipoteichoic acid; 1,2-Diacyl-3-alpha-D-glucosyl-sn-glycerol; alpha-Kojibiosyldiacylglycerol; UDP-6-sulfoquinovose; Sulfoquinovosyldiacylglycerol; Glycerophosphoglycoglycerolipid; Lipoteichoic acid; 1,2-Diacyl-3-O-[beta-D-galactosyl-(1->6)-beta-D-galactosyl]-sn-glycerol

## Related pathways
Glycolysis / Gluconeogenesis; Fatty acid degradation; Glycerophospholipid metabolism
